MapMan bin: Polyamine metabolism > spermidine biosynthesis > thermospermine synthase
Species: Beta vulgaris subsp. vulgaris
Database: MapMan bin assignment (MapMan store resource 534)
Identifier: 8.2.4
Parent bin: Polyamine metabolism > spermidine biosynthesis

Genes assigned to this bin (2):
- bv_005500_wdcq
- bv2_034040_kizy
